Organism: Scophthalmus maximus. Proteins placed by automatic annotation (unreviewed entries).

Member: heparosan-N-sulfate-glucuronate 5-epimerase (EC 5.1.3.17). Genes: SMAX5B_005631 (A0A2U9BBS0)
  [heparosan-N-sulfate](n) = [heparan-N-sulfate](n) [RHEA:20197]
Member: [heparan sulfate]-glucosamine N-sulfotransferase (EC 2.8.2.8). Genes: SMAX5B_008874 (A0A2U9C8S7)
  alpha-D-glucosaminyl-[heparan sulfate](n) + 3'-phosphoadenylyl sulfate = N-sulfo-alpha-D-glucosaminyl-[heparan sulfate](n) + adenosine 3',5'-bisphosphate + 2 H(+) [RHEA:21980]
Other members. Genes: SMAX5B_007348 (A0A2U9BNA9), SMAX5B_008747 (A0A2U9CDG2)

Pathway: heparin biosynthesis (glycan metabolism) in Scophthalmus maximus.
